EMBL GEMs Ornithobacterium rhinotracheale DSM 15997: Glycerophospholipid metabolism
Organism: Ornithobacterium rhinotracheale DSM 15997
52 reactions and 9 genes.
The model file names no subsystems; reactions are grouped by the subsystem or pathway that their identifiers have in BiGG, VMH, KEGG or MetaCyc, so a group may be only a fragment of its pathway.

1. 2-acyl-glycerophospho-ethanolamine acyltransferase (n-C14:0) (2AGPEAT140)
   2-Acyl-sn-glycero-3-phosphoethanolamine (n-C14:0) + ATP + Tetradecanoate (n-C14:0) -> AMP + Phosphatidylethanolamine (ditetradecanoyl, n-C14:0) + Diphosphate  (cytosol)

2. 2-acyl-glycerophospho-ethanolamine acyltransferase (n-C14:1) (2AGPEAT141)
   2-Acyl-sn-glycero-3-phosphoethanolamine (n-C14:1) + ATP + Tetradecenoate (n-C14:1) -> AMP + Phosphatidylethanolamine (ditetradec-7-enoyl, n-C14:1) + Diphosphate  (cytosol)

3. 2-acyl-glycerophospho-glycerol acyltransferase (n-C14:1) (2AGPGAT141)
   2-Acyl-sn-glycero-3-phosphoglycerol (n-C14:1) + ATP + Tetradecenoate (n-C14:1) -> AMP + Phosphatidylglycerol (ditetradec-7-enoyl, n-C14:1) + Diphosphate  (cytosol)

4. Diacylglycerol kinase (n-C14:0) (DAGK140)
   1,2-Diacyl-sn-glycerol (ditetradecanoyl, n-C14:0) + ATP -> ADP + H+ + 1,2-ditetradecanoyl-sn-glycerol 3-phosphate  (cytosol)

5. CDP-diacylglycerol synthetase (n-C14:0) (DASYN140), EC 2.7.7.41
   CTP + H+ + 1,2-ditetradecanoyl-sn-glycerol 3-phosphate -> CDP-1,2-ditetradecanoylglycerol + Diphosphate  (cytosol)
   Genes: ORNRH_RS01230

6. Phosphatidylglycerol synthase (n-C14:0) (PGSA140)
   CDP-1,2-ditetradecanoylglycerol + Glycerol 3-phosphate -> CMP + H+ + Phosphatidylglycerophosphate (ditetradecanoyl, n-C14:0)  (cytosol)

7. Phosphatidylglycerol phosphate phosphatase (n-C14:0) (PGPP140)
   H2O + Phosphatidylglycerophosphate (ditetradecanoyl, n-C14:0) -> Phosphatidylglycerol (ditetradecanoyl, n-C14:0) + Phosphate  (cytosol)

8. Lysophospholipase L2 (2-acylglycerophosphoethanolamine, n-C16:0) (LPLIPAL2E160), EC 3.1.1.5
   2-Acyl-sn-glycero-3-phosphoethanolamine (n-C16:0) + H2O -> Sn-Glycero-3-phosphoethanolamine + H+ + Hexadecanoate (n-C16:0)  (cytosol)
   Genes: ORNRH_RS07555

9. Glycerophosphodiester phosphodiesterase (Glycerophosphoethanolamine) (GPDDA2), EC 3.1.4.46
   Sn-Glycero-3-phosphoethanolamine + H2O -> Ethanolamine + Glycerol 3-phosphate + H+  (cytosol)
   Genes: ORNRH_RS08770

10. Glycerol-3-phosphate acyltransferase (C16:0) (G3PAT160), EC 2.3.1.15
   Glycerol 3-phosphate + Palmitoyl-ACP (n-C16:0ACP) -> 1-hexadecanoyl-sn-glycerol 3-phosphate + Acyl carrier protein  (cytosol)

11. 1-hexadecanoyl-sn-glycerol 3-phosphate O-acyltransferase (n-C16:0) (AGPAT160), EC 2.3.1.51
   1-hexadecanoyl-sn-glycerol 3-phosphate + Palmitoyl-ACP (n-C16:0ACP) -> Acyl carrier protein + 1,2-dihexadecanoyl-sn-glycerol 3-phosphate  (cytosol)
   Genes: ORNRH_RS07580

12. CDP-diacylglycerol synthetase (n-C16:0) (DASYN160), EC 2.7.7.41
   CTP + H+ + 1,2-dihexadecanoyl-sn-glycerol 3-phosphate -> CDP-1,2-dihexadecanoylglycerol + Diphosphate  (cytosol)
   Genes: ORNRH_RS01230 or ORNRH_RS11270

13. Phosphatidylserine syntase (n-C16:0) (PSSA160), EC 2.7.8.8
   CDP-1,2-dihexadecanoylglycerol + L-Serine -> CMP + H+ + Phosphatidylserine (dihexadecanoyl, n-C16:0)  (cytosol)
   Genes: ORNRH_RS09400

14. Phosphatidylserine decarboxylase (n-C16:0) (PSD160), EC 4.1.1.65
   H+ + Phosphatidylserine (dihexadecanoyl, n-C16:0) -> CO2 + Phosphatidylethanolamine (dihexadecanoyl, n-C16:0)  (cytosol)
   Genes: ORNRH_RS04680 or ORNRH_RS11275

15. Glycerol-3-phosphate acyltransferase (C16:1) (G3PAT161), EC 2.3.1.15
   Glycerol 3-phosphate + Cis-hexadec-9-enoyl-[acyl-carrier protein] (n-C16:1) -> 1-hexadec-9-enoyl-sn-glycerol 3-phosphate + Acyl carrier protein  (cytosol)

16. 1-hexadec-7-enoyl-sn-glycerol 3-phosphate O-acyltransferase (n-C16:1) (AGPAT161), EC 2.3.1.51
   1-hexadec-9-enoyl-sn-glycerol 3-phosphate + Cis-hexadec-9-enoyl-[acyl-carrier protein] (n-C16:1) -> Acyl carrier protein + 1,2-dihexadec-9-enoyl-sn-glycerol 3-phosphate  (cytosol)
   Genes: ORNRH_RS07580

17. CDP-diacylglycerol synthetase (n-C16:1) (DASYN161), EC 2.7.7.41
   CTP + H+ + 1,2-dihexadec-9-enoyl-sn-glycerol 3-phosphate -> CDP-1,2-dihexadec-9-enoylglycerol + Diphosphate  (cytosol)
   Genes: ORNRH_RS01230 or ORNRH_RS11270

18. Phosphatidylglycerol synthase (n-C16:1) (PGSA161), EC 2.7.8.5
   CDP-1,2-dihexadec-9-enoylglycerol + Glycerol 3-phosphate -> CMP + H+ + Phosphatidylglycerophosphate (dihexadec-9-enoyl, n-C16:1)  (cytosol)

19. Glycerol-3-phosphate acyltransferase (C18:0) (G3PAT180), EC 2.3.1.15
   Glycerol 3-phosphate + Octadecanoyl-ACP (n-C18:0ACP) -> 1-octadecanoyl-sn-glycerol 3-phosphate + Acyl carrier protein  (cytosol)

20. 1-octadecanoyl-sn-glycerol 3-phosphate O-acyltransferase (n-C18:0) (AGPAT180), EC 2.3.1.51
   1-octadecanoyl-sn-glycerol 3-phosphate + Octadecanoyl-ACP (n-C18:0ACP) -> Acyl carrier protein + 1,2-dioctadecanoyl-sn-glycerol 3-phosphate  (cytosol)
   Genes: ORNRH_RS07580

21. CDP-diacylglycerol synthetase (n-C18:0) (DASYN180), EC 2.7.7.41
   CTP + H+ + 1,2-dioctadecanoyl-sn-glycerol 3-phosphate -> CDP-1,2-dioctadecanoylglycerol + Diphosphate  (cytosol)
   Genes: ORNRH_RS01230 or ORNRH_RS11270

22. Phosphatidylglycerol synthase (n-C18:0) (PGSA180), EC 2.7.8.5
   CDP-1,2-dioctadecanoylglycerol + Glycerol 3-phosphate -> CMP + H+ + Phosphatidylglycerophosphate (dioctadecanoyl, n-C18:0)  (cytosol)

23. Phosphatidylglycerol phosphate phosphatase (n-C18:0) (PGPP180), EC 3.1.3.27
   H2O + Phosphatidylglycerophosphate (dioctadecanoyl, n-C18:0) -> Phosphatidylglycerol (dioctadecanoyl, n-C18:0) + Phosphate  (cytosol)

24. Phosphatidylserine syntase (n-C18:0) (PSSA180), EC 2.7.8.8
   CDP-1,2-dioctadecanoylglycerol + L-Serine -> CMP + H+ + Phosphatidylserine (dioctadecanoyl, n-C18:0)  (cytosol)
   Genes: ORNRH_RS09400

25. Phosphatidylserine decarboxylase (n-C18:0) (PSD180), EC 4.1.1.65
   H+ + Phosphatidylserine (dioctadecanoyl, n-C18:0) -> CO2 + Phosphatidylethanolamine (dioctadecanoyl, n-C18:0)  (cytosol)
   Genes: ORNRH_RS04680 or ORNRH_RS11275

26. Glycerol-3-phosphate acyltransferase (C18:1) (G3PAT181), EC 2.3.1.15
   Glycerol 3-phosphate + Cis-octadec-11-enoyl-[acyl-carrier protein] (n-C18:1) -> 1-octadec-11-enoyl-sn-glycerol 3-phosphate + Acyl carrier protein  (cytosol)

27. 1-octadec-7-enoyl-sn-glycerol 3-phosphate O-acyltransferase (n-C18:1) (AGPAT181), EC 2.3.1.51
   1-octadec-11-enoyl-sn-glycerol 3-phosphate + Cis-octadec-11-enoyl-[acyl-carrier protein] (n-C18:1) -> Acyl carrier protein + 1,2-dioctadec-11-enoyl-sn-glycerol 3-phosphate  (cytosol)
   Genes: ORNRH_RS07580

28. CDP-diacylglycerol synthetase (n-C18:1) (DASYN181), EC 2.7.7.41
   CTP + H+ + 1,2-dioctadec-11-enoyl-sn-glycerol 3-phosphate -> CDP-1,2-dioctadec-11-enoylglycerol + Diphosphate  (cytosol)
   Genes: ORNRH_RS01230 or ORNRH_RS11270

29. Phosphatidylserine syntase (n-C18:1) (PSSA181), EC 2.7.8.8
   CDP-1,2-dioctadec-11-enoylglycerol + L-Serine -> CMP + H+ + Phosphatidylserine (dioctadec-11-enoyl, n-C18:1)  (cytosol)

30. Phosphatidylserine decarboxylase (n-C18:1) (PSD181), EC 4.1.1.65
   H+ + Phosphatidylserine (dioctadec-11-enoyl, n-C18:1) -> CO2 + Phosphatidylethanolamine (dioctadec-11-enoyl, n-C18:1)  (cytosol)
   Genes: ORNRH_RS04680 or ORNRH_RS11275

31. Glycerol-3-phosphate dehydrogenase (NAD) (G3PD1), EC 1.1.1.94
   Glycerol 3-phosphate + NAD+ <-> Dihydroxyacetone phosphate + H+ + NADH  (cytosol)
   Genes: ORNRH_RS08315

32. 2-acyl-glycerophospho-glycerol acyltransferase (n-C16:0) (2AGPGAT160)
   2-Acyl-sn-glycero-3-phosphoglycerol (n-C16:0) + ATP + Hexadecanoate (n-C16:0) -> AMP + Phosphatidylglycerol (dihexadecanoyl, n-C16:0) + Diphosphate  (cytosol)

33. Lysophospholipase L2 (2-acylglycerophosphoethanolamine, n-C18:0) (LPLIPAL2E180), EC 3.1.1.5
   2-Acyl-sn-glycero-3-phosphoethanolamine (n-C18:0) + H2O -> Sn-Glycero-3-phosphoethanolamine + H+ + Octadecanoate (n-C18:0)  (cytosol)
   Genes: ORNRH_RS07555

34. Lysophospholipase L2 (2-acylglycerophosphoethanolamine, n-C18:1) (LPLIPAL2E181)
   2-Acyl-sn-glycero-3-phosphoethanolamine (n-C18:1) + H2O -> Sn-Glycero-3-phosphoethanolamine + H+ + Octadecenoate (n-C18:1)  (cytosol)

35. Lysophospholipase L2 (2-acylglycerophosphoglycerol, n-C16:1) (LPLIPAL2G161)
   2-Acyl-sn-glycero-3-phosphoglycerol (n-C16:1) + H2O -> Glycerophosphoglycerol + H+ + Hexadecenoate (n-C16:1)  (cytosol)

36. Glycerophosphodiester phosphodiesterase (Glycerophosphoglycerol) (GPDDA4), EC 3.1.4.46
   Glycerophosphoglycerol + H2O -> Glycerol + Glycerol 3-phosphate + H+  (cytosol)
   Genes: ORNRH_RS08770

37. 2-acyl-glycerophospho-glycerol acyltransferase (n-C16:1) (2AGPGAT161)
   2-Acyl-sn-glycero-3-phosphoglycerol (n-C16:1) + ATP + Hexadecenoate (n-C16:1) -> AMP + Phosphatidylglycerol (dihexadec-9-enoyl, n-C16:1) + Diphosphate  (cytosol)

38. Lysophospholipase L2 (2-acylglycerophosphoglycerol, n-C18:0) (LPLIPAL2G180)
   2-Acyl-sn-glycero-3-phosphoglycerol (n-C18:0) + H2O -> Glycerophosphoglycerol + H+ + Octadecanoate (n-C18:0)  (cytosol)

39. Phosphatidylglycerol phosphate phosphatase (periplasm, n-C16:1) (PGPP161pp), EC 3.1.3.27
   H2O + Phosphatidylglycerophosphate (dihexadec-9-enoyl, n-C16:1) -> Phosphatidylglycerol (dihexadec-9-enoyl, n-C16:1) + Phosphate  (periplasm)

40. Phospholipase A1 (phosphatidylglycerol, n-C16:1) (periplasm) (PLIPA1G161pp)
   H2O + Phosphatidylglycerol (dihexadec-9-enoyl, n-C16:1) -> 2-Acyl-sn-glycero-3-phosphoglycerol (n-C16:1) + H+ + Hexadecenoate (n-C16:1)  (periplasm)

41. Phospholipase A1 (phosphatidylethanolamine, n-C14:0) (periplasm) (PLIPA1E140pp)
   H2O + Phosphatidylethanolamine (ditetradecanoyl, n-C14:0) -> 2-Acyl-sn-glycero-3-phosphoethanolamine (n-C14:0) + H+ + Tetradecanoate (n-C14:0)  (periplasm)

42. Phospholipase A1 (phosphatidylethanolamine, n-C14:1) (periplasm) (PLIPA1E141pp)
   H2O + Phosphatidylethanolamine (ditetradec-7-enoyl, n-C14:1) -> 2-Acyl-sn-glycero-3-phosphoethanolamine (n-C14:1) + H+ + Tetradecenoate (n-C14:1)  (periplasm)

43. Phospholipase A1 (phosphatidylethanolamine, n-C16:0) (periplasm) (PLIPA1E160pp), EC 3.1.1.32
   H2O + Phosphatidylethanolamine (dihexadecanoyl, n-C16:0) -> 2-Acyl-sn-glycero-3-phosphoethanolamine (n-C16:0) + H+ + Hexadecanoate (n-C16:0)  (periplasm)

44. Phospholipase A1 (phosphatidylethanolamine, n-C18:0) (periplasm) (PLIPA1E180pp), EC 3.1.1.32
   H2O + Phosphatidylethanolamine (dioctadecanoyl, n-C18:0) -> 2-Acyl-sn-glycero-3-phosphoethanolamine (n-C18:0) + H+ + Octadecanoate (n-C18:0)  (periplasm)

45. Phospholipase A1 (phosphatidylethanolamine, n-C18:1) (periplasm) (PLIPA1E181pp)
   H2O + Phosphatidylethanolamine (dioctadec-11-enoyl, n-C18:1) -> 2-Acyl-sn-glycero-3-phosphoethanolamine (n-C18:1) + H+ + Octadecenoate (n-C18:1)  (periplasm)

46. Phospholipase A1 (phosphatidylglycerol, n-C14:1) (periplasm) (PLIPA1G141pp)
   H2O + Phosphatidylglycerol (ditetradec-7-enoyl, n-C14:1) -> 2-Acyl-sn-glycero-3-phosphoglycerol (n-C14:1) + H+ + Tetradecenoate (n-C14:1)  (periplasm)

47. Phospholipase A1 (phosphatidylglycerol, n-C16:0) (periplasm) (PLIPA1G160pp)
   H2O + Phosphatidylglycerol (dihexadecanoyl, n-C16:0) -> 2-Acyl-sn-glycero-3-phosphoglycerol (n-C16:0) + H+ + Hexadecanoate (n-C16:0)  (periplasm)

48. Phospholipase A1 (phosphatidylglycerol, n-C18:0) (periplasm) (PLIPA1G180pp)
   H2O + Phosphatidylglycerol (dioctadecanoyl, n-C18:0) -> 2-Acyl-sn-glycero-3-phosphoglycerol (n-C18:0) + H+ + Octadecanoate (n-C18:0)  (periplasm)

49. Sulfite reductase (SO3R)
   5 H+ + 3 NADH + Sulfite -> 3 H2O + Hydrogen sulfide + 3 NAD+  (cytosol)

50. Cardiolipin hydrolase (periplasm, n-C14:0) (CLPNH140pp)
   Cardiolipin (tetratetradecanoyl, n-C14:0) + H2O -> H+ + 1,2-ditetradecanoyl-sn-glycerol 3-phosphate + Phosphatidylglycerol (ditetradecanoyl, n-C14:0)  (periplasm)

51. Phosphatidate phosphatase (periplasmic, n-C14:0) (PAPA140pp)
   H2O + 1,2-ditetradecanoyl-sn-glycerol 3-phosphate -> 1,2-Diacyl-sn-glycerol (ditetradecanoyl, n-C14:0) + Phosphate  (periplasm)

52. Cardiolipin synthase (periplasmic, n-C14:0) (CLPNS140pp)
   2 Phosphatidylglycerol (ditetradecanoyl, n-C14:0) <-> Cardiolipin (tetratetradecanoyl, n-C14:0) + Glycerol  (periplasm)